One subsystem of EMBL GEMs Methylocella silvestris BL2, a genome-scale metabolic model of Methylocella silvestris BL2: 10 reactions and 12 genes.
The model file names no subsystems; reactions are grouped by the subsystem or pathway that their identifiers have in BiGG, VMH, KEGG or MetaCyc, so a group may be only a fragment of its pathway.

reaction | equation | compartment | EC | gene rule | PMID
Histidinol-phosphatase | H2O + L-Histidinol phosphate => L-Histidinol + Phosphate | cytosol | 3.1.3.15 | WP_012592662.1 | -
Histidinol dehydrogenase | H2O + L-Histidinol + 2 NAD+ => 3 H+ + L-Histidine + 2 NADH | cytosol | 1.1.1.23 | WP_012592048.1 | -
N-Formyl-L-glutamate amidohydrolase | H2O + N-Formyl-L-glutamate => Formate + L-Glutamate + 2 H+ | cytosol | 3.5.1.68 | WP_012590274.1 | -
Phosphoribosylpyrophosphate synthetase | ATP + Alpha-D-Ribose 5-phosphate <=> AMP + H+ + 5-Phospho-alpha-D-ribose 1-diphosphate | cytosol | 2.7.6.1 | WP_012589225.1 | -
ATP phosphoribosyltransferase | ATP + 5-Phospho-alpha-D-ribose 1-diphosphate => Diphosphate + 1-(5-Phosphoribosyl)-ATP | cytosol | 2.4.2.17 | WP_012589843.1 | -
Phosphoribosyl-ATP pyrophosphatase | H2O + 1-(5-Phosphoribosyl)-ATP => H+ + Diphosphate + 1-(5-Phosphoribosyl)-AMP | cytosol | 3.6.1.31 | WP_012589404.1 or WP_012591541.1 | -
Phosphoribosyl-AMP cyclohydrolase | H2O + 1-(5-Phosphoribosyl)-AMP => 1-(5-Phosphoribosyl)-5-[(5-phosphoribosylamino)methylideneamino]imidazole-4-carboxamide | cytosol | 3.5.4.19 | WP_012589404.1 or WP_012591541.1 | -
1-(5-phosphoribosyl)-5-[(5-phosphoribosylamino)methylideneamino)imidazole-4-carboxamide isomerase | 1-(5-Phosphoribosyl)-5-[(5-phosphoribosylamino)methylideneamino]imidazole-4-carboxamide <=> 5-[(5-phospho-1-deoxyribulos-1-ylamino)methylideneamino]-1-(5-phosphoribosyl)imidazole-4-carboxamide | cytosol | 5.3.1.16 | WP_012591390.1 or WP_012591544.1 | -
Imidazole-glycerol-3-phosphate synthase | L-Glutamine + 5-[(5-phospho-1-deoxyribulos-1-ylamino)methylideneamino]-1-(5-phosphoribosyl)imidazole-4-carboxamide => 5-Amino-1-(5-Phospho-D-ribosyl)imidazole-4-carboxamide + D-erythro-1-(Imidazol-4-yl)glycerol 3-phosphate + L-Glutamate + H+ | cytosol | 4.1.3.- | WP_012591542.1 and WP_012591545.1 | -
Imidazoleglycerol-phosphate dehydratase | D-erythro-1-(Imidazol-4-yl)glycerol 3-phosphate => H2O + 3-(Imidazol-4-yl)-2-oxopropyl phosphate | cytosol | 4.2.1.19 | WP_012591547.1 | -

Subsystem: Histidine metabolism